Protoheme biosynthesis in Elysia chlorotica

Class: Porphyrin-containing compound metabolism. Proteins placed by automatic annotation (unreviewed entries).

Sub-pathway: protoheme from protoporphyrin-IX
Step 1 of 1: protoporphyrin ferrochelatase (EC 4.98.1.1). Genes: EGW08_004222 (A0A3S0ZVY0)
  heme b + 2 H(+) = protoporphyrin IX + Fe(2+) [RHEA:22584]
